Organism: Micromonas commoda
Source: MapMan bin assignment (PLAZA 5.0)

Regulatory phosphorylation (3):
MCO11G380, MCO06G295, MCO01G722

Regulatory acetylation (1):
MCO12G079

Non-photochemical quenching (6):
MCO02G084 MCO07G575 MCO08G134 MCO12G238 MCO16G084 MCO16G227

Thylakoid grana stacking (3):
MCO01G573 MCO14G495 MCO15G412

Factor activities (2):
MCO01G764, MCO16G088

MapMan bin: Photosynthesis > photophosphorylation > photosystem II > photosynthetic acclimation
Identifier: 1.1.1.5
Parent bin: Photosynthesis > photophosphorylation > photosystem II
Child terms with annotated genes: Photosynthesis > photophosphorylation > photosystem II > photosynthetic acclimation > regulatory phosphorylation (3); Photosynthesis > photophosphorylation > photosystem II > photosynthetic acclimation > regulatory acetylation (1); Photosynthesis > photophosphorylation > photosystem II > photosynthetic acclimation > non-photochemical quenching (NPQ) (6); Photosynthesis > photophosphorylation > photosystem II > photosynthetic acclimation > thylakoid grana stacking (3); Photosynthesis > photophosphorylation > photosystem II > photosynthetic acclimation > acclimation factor activities (2)
